DTTP biosynthesis in 'Catharanthus roseus' aster yellows phytoplasma

Class: Pyrimidine metabolism. Proteins placed by automatic annotation (unreviewed entries).

Member: thymidylate synthase (EC 2.1.1.45). Genes: thyA (EXT02_01495, A0A4P6ME28)
  dUMP + (6R)-5,10-methylene-5,6,7,8-tetrahydrofolate = 7,8-dihydrofolate + dTMP [RHEA:12104]
